One subsystem of EMBL GEMs Paenibacillus larvae subsp larvae ATCC 9545, a genome-scale metabolic model of Paenibacillus larvae subsp larvae ATCC 9545: 3 reactions and 1 gene.
The model file names no subsystems; reactions are grouped by the subsystem or pathway that their identifiers have in BiGG, VMH, KEGG or MetaCyc, so a group may be only a fragment of its pathway.

- ATP + CoA + Hexadecanoate (n-C16:0) -> AMP + Palmitoyl-CoA (n-C16:0CoA) + Diphosphate in the cytosol. Fatty acid  CoA ligase  hexadecanoate (EC 6.2.1.3), encoded by WP_036654471.1.
- ATP + CoA + Hexadecenoate (n-C16:1) -> AMP + Hexadecenoyl-CoA (n-C16:1CoA) + Diphosphate in the cytosol. Fatty acid  CoA ligase  hexadecenoate, encoded by WP_036654471.1.
- ATP + CoA + Octadecenoate (n-C18:1) -> AMP + Octadecenoyl-CoA (n-C18:1CoA) + Diphosphate in the cytosol. Fatty acid  CoA ligase  octadecenoate, encoded by WP_036654471.1.

Subsystem: Fatty acid activation